Cell cycle organisation > cell cycle control > regulation > MuvB/DREAM regulatory complexes > component ALY
Lotus japonicus, MapMan bin assignment (PLAZA 5.0)

Identifier: 13.1.2.1.1
Parent bin: Cell cycle organisation > cell cycle control > regulation > MuvB/DREAM regulatory complexes

Genes assigned to this bin (3):
- Lj5g0019884
- Lj1g0025505
- Lj4g0021619
